Viral life cycle - HIV-1 - Quillaja saponaria (soapbark tree)
KEGG pathway qsa03250
Organism: Quillaja saponaria (soapbark tree) (Eukaryotes > Plants > Eudicots > Quillaja family)
Projected from a reference pathway through KEGG orthologs, so not all of it need apply to this organism.
Class: Genetic Information Processing > Information processing in viruses

[Interactions and regulation (reference wiring, genes placed by orthology)]
- O6P43_030926 [TRPO3]/O6P43_006131 [TRPO3]/O6P43_022773 [TRPO3] binds O6P43_023935 [CPSF6_7] group (O6P43_023935 [CPSF6_7], O6P43_030535 [CPSF6_7], O6P43_013551 [CPSF6_7], O6P43_021303 [CPSF6_7]).
- O6P43_023935 [CPSF6_7] group binds O6P43_030926 [TRPO3]/O6P43_006131 [TRPO3]/O6P43_022773 [TRPO3].
- O6P43_002333 [RAN] group (O6P43_002333 [RAN], O6P43_019420 [RAN], O6P43_019421 [RAN], O6P43_015661 [RAN], O6P43_015662 [RAN], O6P43_023048 [RAN]) binds O6P43_001782 [XPO1]/O6P43_030150 [XPO1].

[Genes]
- O6P43_025307: deoxynucleoside triphosphate triphosphohydrolase SAMHD1-like [K22544; EC 3.1.5.-]
- O6P43_008984: deoxynucleoside triphosphate triphosphohydrolase SAMHD1-like [K22544; EC 3.1.5.-]
- O6P43_033153: deoxynucleoside triphosphate triphosphohydrolase SAMHD1-like [K22544; EC 3.1.5.-]
- O6P43_024851: Peptidyl-prolyl cis-trans isomerase [K09578; EC 5.2.1.8]
- O6P43_002054: Peptidyl-prolyl cis-trans isomerase [K09578; EC 5.2.1.8]
- O6P43_011527: Peptidyl-prolyl cis-trans isomerase [K09578; EC 5.2.1.8]
- O6P43_033626: Peptidyl-prolyl cis-trans isomerase [K09578; EC 5.2.1.8]
- O6P43_003760: chromatin structure-remodeling complex protein BSH [K11648]
- O6P43_023935: Cleavage and polyadenylation specificity factor subunit like [K14398]
- O6P43_030535: Cleavage and polyadenylation specificity factor subunit like [K14398]
- O6P43_013551: Cleavage and polyadenylation specificity factor subunit [K14398]
- O6P43_021303: Cleavage and polyadenylation specificity factor subunit [K14398]
- O6P43_030926: putative Transportin [K15436]
- O6P43_006131: Transportin like [K15436]
- O6P43_022773: putative Transportin [K15436]
- O6P43_017846: histone acetyltransferase HAC1-like [K04498; EC 2.3.1.48]
- O6P43_009258: Histone acetyltransferase HAC1 [K04498; EC 2.3.1.48]
- O6P43_010570: histone acetyltransferase GCN5 [K06062; EC 2.3.1.48]
- O6P43_006965: histone acetyltransferase GCN5 [K06062; EC 2.3.1.48]
- O6P43_034441: Cyclin T1 [K15188]
- O6P43_001196: Cyclin T1 [K15188]
- O6P43_018611: Cyclin family protein [K15188]
- O6P43_029342: Cyclin T1 [K15188]
- O6P43_029343: Cyclin T1 [K15188]
- O6P43_003389: Cyclin T1 [K15188]
- O6P43_021588: Cyclin T1 [K15188]
- O6P43_032243: Transcription elongation factor SPT4-like [K15171]
- O6P43_027398: Transcription elongation factor SPT5 [K15172]
- O6P43_015077: Transcription elongation factor SPT5 [K15172]
- O6P43_001782: exportin 1A [K14290]
- O6P43_030150: exportin 1A [K14290]
- O6P43_002333: GTP-binding nuclear protein [K07936]
- O6P43_019420: GTP-binding nuclear protein [K07936]
- O6P43_019421: GTP-binding nuclear protein [K07936]
- O6P43_015661: GTP-binding nuclear protein [K07936]
- O6P43_015662: GTP-binding nuclear protein [K07936]
- O6P43_023048: GTP-binding nuclear protein [K07936]
- O6P43_026130: protein ELC-like [K12183]
- O6P43_032295: protein ELC-like [K12183]
- O6P43_017844: vacuolar protein sorting-associated protein 20.2 [K12195]
- O6P43_028620: vacuolar protein sorting-associated protein 20.2 [K12195]
- O6P43_030232: vacuolar protein sorting-associated protein 20.2 [K12195]
- O6P43_023398: vacuolar protein sorting-associated protein 20.2 [K12195]
- O6P43_007835: vacuolar protein sorting-associated protein 32-like 2 [K12194]
- O6P43_003931: vacuolar protein sorting-associated protein 32-like 2 [K12194]
- O6P43_025791: ALG-2 interacting protein X [K12200]
- O6P43_032659: ALG-2 interacting protein X [K12200]
- O6P43_008729: Katanin p60 ATPase-containing subunit A1 [K12196]
- O6P43_000452: protein SUPPRESSOR OF K(+) TRANSPORT GROWTH DEFECT 1-like [K12196]
- O6P43_028513: protein SUPPRESSOR OF K(+) TRANSPORT GROWTH DEFECT 1-like [K12196]
